Oxidative Phosphorylation in Parapedobacter luteus DSM 22899
Subsystem of EMBL GEMs Parapedobacter luteus DSM 22899, a genome-scale metabolic model of Parapedobacter luteus DSM 22899. It holds 12 reactions and 20 genes.
The model file names no subsystems; reactions are grouped by the subsystem or pathway that their identifiers have in BiGG, VMH, KEGG or MetaCyc, so a group may be only a fragment of its pathway.

1. Glucose dehydrogenase (ubiquinone-8 as acceptor)
   Ubiquinone-8 [cytosol] + D-Glucose [extracellular space] + H2O [extracellular space] -> Ubiquinol-8 [cytosol] + D-Gluconate [extracellular space] + H+ [extracellular space]
   Genes: WP_079718619.1

2. Glucose dehydrogenase (ubiquinone-8 as acceptor) (periplasm)
   Ubiquinone-8 [cytosol] + D-Glucose [periplasm] + H2O [periplasm] -> Ubiquinol-8 [cytosol] + D-Gluconate [periplasm] + H+ [periplasm]
   Genes: WP_079715469.1 or WP_079715671.1 or WP_079718619.1

3. L-Lactate dehydrogenase (ubiquinone), EC 1.1.2.3
   L-Lactate + Ubiquinone-8 -> Pyruvate + Ubiquinol-8  (cytosol)
   Genes: WP_079715225.1 or (WP_079715677.1 and WP_079717276.1 and WP_079717727.1)

4. Pyruvate oxidase
   H2O + Pyruvate + Ubiquinone-8 -> Acetate + CO2 + Ubiquinol-8  (cytosol)
   Genes: WP_079716091.1

5. L-Lactate dehydrogenase (menaquinone), EC 1.1.2.3
   L-Lactate + Menaquinone 8 -> Menaquinol 8 + Pyruvate  (cytosol)
   Genes: WP_079715225.1 or (WP_079715677.1 and WP_079717276.1 and WP_079717727.1)

6. NADH dehydrogenase (menaquinone-8 & 0 protons)
   H+ + Menaquinone 8 + NADH -> Menaquinol 8 + NAD+  (cytosol)
   Genes: WP_079715439.1 or WP_079715966.1

7. NADH dehydrogenase (ubiquinone-8 )
   H+ + NADH + Ubiquinone-8 -> NAD+ + Ubiquinol-8  (cytosol)
   Genes: WP_079715439.1 or WP_079715966.1 or WP_079716775.1

8. NADPH Quinone Reductase (Ubiquinone-8)
   H+ + NADPH + Ubiquinone-8 -> NADP+ + Ubiquinol-8  (cytosol)
   Genes: WP_079715642.1

9. QRr
   H+ + NADPH + Ubiquinone -> NADP+ + Ubiquinol  (cytosol)
   Genes: WP_079716961.1

10. Thioredoxin reductase (NADPH), EC 1.8.1.9
   H+ + NADPH + Oxidized thioredoxin -> NADP+ + Reduced thioredoxin  (cytosol)
   Genes: WP_079715005.1 or WP_079715934.1 or WP_079716054.1 or WP_079716209.1 or WP_079717282.1 or (WP_079715704.1 and WP_079715934.1) or (WP_079715934.1 and WP_079717786.1)

11. NADH dehydrogenase (demethylmenaquinone-8 & 0 protons)
   2-Demethylmenaquinone 8 + H+ + NADH -> 2-Demethylmenaquinol 8 + NAD+  (cytosol)
   Genes: WP_079715439.1 or WP_079715966.1

12. Thiosulfate Dehydrogenase Demethylmenaquinol 8  periplasm
   2-Demethylmenaquinol 8 [cytosol] + 2 H+ [periplasm] + Thiosulfate [periplasm] -> 2-Demethylmenaquinone 8 [cytosol] + 2 H+ [cytosol] + Hydrogen sulfide [periplasm] + Sulfite [periplasm]

Genes: WP_079718619.1, WP_079715469.1, WP_079715671.1, WP_079715225.1, WP_079715677.1, WP_079717276.1, WP_079717727.1, WP_079715439.1, WP_079715966.1, WP_079716775.1, WP_079715642.1, WP_079716091.1, WP_079716961.1, WP_079715005.1, WP_079715934.1, WP_079716054.1, WP_079716209.1, WP_079717282.1, WP_079715704.1, WP_079717786.1